L-kynurenine degradation in Hydrocarboniphaga daqingensis

Class: Amino-acid degradation. Proteins placed by automatic annotation (unreviewed entries).

Sub-pathway: L-alanine and anthranilate from L-kynurenine
Step 1 of 1: kynureninase (EC 3.7.1.3). Genes: kynU (SAMN04488068_1904, A0A1M5NWW6)
  3-hydroxy-L-kynurenine + H2O = 3-hydroxyanthranilate + L-alanine + H(+) [RHEA:25143]
  L-kynurenine + H2O = anthranilate + L-alanine + H(+) [RHEA:16813]
